L-lysine biosynthesis via AAA pathway in Coleophoma cylindrospora

Class: Amino-acid biosynthesis. Proteins placed by automatic annotation (unreviewed entries).

Sub-pathway: L-alpha-aminoadipate from 2-oxoglutarate
Step 1 of 5: homocitrate synthase (EC 2.3.3.14). Genes: BP6252_03356 (A0A3D8S840)
  acetyl-CoA + 2-oxoglutarate + H2O = (2R)-homocitrate + CoA + H(+) [RHEA:12929]
Step 3 of 5: homoaconitate hydratase (EC 4.2.1.36). Genes: BP6252_01218 (A0A3D8SS95)
  (2R,3S)-homoisocitrate = cis-homoaconitate + H2O [RHEA:15485]

Sub-pathway: L-lysine from L-alpha-aminoadipate (fungal route)
Step 1 of 3: L-2-aminoadipate reductase (EC 1.2.1.95); L-aminoadipate-semialdehyde dehydrogenase (EC 1.2.1.31). Genes: BP6252_03416 (A0A3D8S8A2)
  (S)-2-amino-6-oxohexanoate + AMP + diphosphate + NADP(+) = L-2-aminoadipate + NADPH + ATP + H(+) [RHEA:46936]
  (S)-2-amino-6-oxohexanoate + NADP(+) + H2O = L-2-aminoadipate + NADPH + 2 H(+) [RHEA:12304]
  (S)-2-amino-6-oxohexanoate + NAD(+) + H2O = L-2-aminoadipate + NADH + 2 H(+) [RHEA:12308]
Step 3 of 3: saccharopine dehydrogenase (NAD(+), L-lysine-forming) (EC 1.5.1.7). Genes: BP6252_04355 (A0A3D8S089)
  L-saccharopine + NAD(+) + H2O = L-lysine + 2-oxoglutarate + NADH + H(+) [RHEA:12440]
